A KEGG organism pathway
Organism: Segatella baroniae (Prokaryotes > Bacteria > Bacteroidota > Segatella)
Genes are placed on KEGG's reference pathway by orthology. The organism may not use every step.
Only part of this genome's gene assignments is listed here.

## Reactions
  Succinate <=> Fumarate. Quinone + Succinate <=> Hydroquinone + Fumarate (R02164, EC 1.3.5.1). Catalysed by succinate dehydrogenase flavoprotein subunit: L6469_08900; succinate dehydrogenase iron-sulfur subunit: L6469_08895; succinate dehydrogenase cytochrome b subunit: L6469_08905.
  Pyruvate => Acetyl-CoA. Acetyl-CoA + Formate <=> CoA + Pyruvate (R00212, EC 2.3.1.54). Catalysed by formate C-acetyltransferase: pflB (L6469_00335).
  Pyruvate => (S)-2-Acetolactate. (S)-2-Acetolactate + CO2 <=> 2 Pyruvate (R00226, EC 2.2.1.6). Catalysed by acetolactate synthase I/II/III large subunit: ilvB (L6469_05280); acetolactate synthase I/III small subunit: ilvN (L6469_05275).
  Pyruvate => Acetyl-CoA. 2 Reduced ferredoxin + Acetyl-CoA + CO2 + 2 H+ <=> 2 Oxidized ferredoxin + Pyruvate + CoA (R01196, EC 1.2.7.1, 1.2.7.11). Catalysed by 2-oxoglutarate/2-oxoacid ferredoxin oxidoreductase subunit alpha: L6469_13735; 2-oxoglutarate/2-oxoacid ferredoxin oxidoreductase subunit beta: L6469_13740; pyruvate-ferredoxin/flavodoxin oxidoreductase: nifJ (L6469_02090).

Name of this pathway: Butanoate metabolism - Segatella baroniae
KEGG pathway sbao00650
Class: Metabolism > Carbohydrate metabolism
